A KEGG organism pathway
Organism: Tenacibaculum pacificus (Prokaryotes > Bacteria > Bacteroidota > Tenacibaculum)
Genes are placed on KEGG's reference pathway by orthology. The organism may not use every step.

Reactions:
* Acetyl-CoA <=> Acetoacetyl-CoA. 2 Acetyl-CoA <=> CoA + Acetoacetyl-CoA (R00238, EC 2.3.1.9). Catalysed by acetyl-CoA C-acetyltransferase: PG913_10140.
* (S)-3-Hydroxy-3-methylglutaryl-CoA <=> (R)-Mevalonate. (R)-Mevalonate + CoA + 2 NAD+ <=> (S)-3-Hydroxy-3-methylglutaryl-CoA + 2 NADH + 2 H+ (R02081, EC 1.1.1.88). Catalysed by hydroxymethylglutaryl-CoA reductase: PG913_10910.
* (R)-Mevalonate => (R)-5-Phosphomevalonate. ATP + (R)-Mevalonate <=> ADP + (R)-5-Phosphomevalonate (R02245, EC 2.7.1.36). Catalysed by mevalonate kinase: PG913_10970.
* D-Glyceraldehyde 3-phosphate + Pyruvate <=> 1-Deoxy-D-xylulose 5-phosphate. Pyruvate + D-Glyceraldehyde 3-phosphate <=> 1-Deoxy-D-xylulose 5-phosphate + CO2 (R05636, EC 2.2.1.7). Catalysed by 1-deoxy-D-xylulose-5-phosphate synthase: dxs (PG913_12415).
* (R)-5-Diphosphomevalonate => Isopentenyl diphosphate. ATP + (R)-5-Diphosphomevalonate <=> ADP + Orthophosphate + Isopentenyl diphosphate + CO2 (R01121, EC 4.1.1.33). Catalysed by diphosphomevalonate decarboxylase: PG913_10965.
* trans,trans-Farnesyl diphosphate => di-trans,poly-cis-Undecaprenyl diphosphate. trans,trans-Farnesyl diphosphate + 8 Isopentenyl diphosphate <=> di-trans,poly-cis-Undecaprenyl diphosphate + 8 Diphosphate (R06447, EC 2.5.1.31). Catalysed by undecaprenyl diphosphate synthase: PG913_02235.
* trans,trans-Farnesyl diphosphate => all-trans-Octaprenyl diphosphate. trans,trans-Farnesyl diphosphate + 5 Isopentenyl diphosphate <=> all-trans-Octaprenyl diphosphate + 5 Diphosphate (R09248, EC 2.5.1.90). Catalysed by octaprenyl-diphosphate synthase: PG913_10530.

This pathway is Terpenoid backbone biosynthesis - Tenacibaculum pacificus.
KEGG pathway tpac00900
Class: Metabolism > Metabolism of terpenoids and polyketides

Terpenoids, also known as isoprenoids, are a large class of natural products consisting of isoprene (C5) units. There are two biosynthetic pathways, the mevalonate pathway and the non-mevalonate pathway or the MEP/DOXP pathway, for the terpenoid building blocks: isopentenyl diphosphate (IPP) and dimethylallyl diphosphate (DMAPP). The action of prenyltransferases then generates higher-order building blocks: geranyl diphosphate (GPP), farsenyl diphosphate (FPP), and geranylgeranyl diphosphate (GGPP), which are the precursors of monoterpenoids (C10), sesquiterpenoids (C15), and diterpenoids (C20), respectively. Condensation of these building blocks gives rise to the precursors of sterols (C30) and carotenoids (C40). The MEP/DOXP pathway is absent in higher animals and fungi, but in green plants the MEP/DOXP and mevalonate pathways co-exist in separate cellular compartments. The MEP/DOXP pathway, operating in the plastids, is responsible for the formation of essential oil monoterpenes and linalyl acetate, some sesquiterpenes, diterpenes, and carotenoids and phytol. The mevalonate pathway, operating in the cytosol, gives rise to triterpenes, sterols, and most sesquiterpenes.
